Protein homeostasis > ubiquitin-proteasome system > ubiquitin-fold protein conjugation > ubiquitin conjugation (ubiquitylation) > ubiquitin-ligase E3 activities > RING-domain E3 ligase activities > E3 ubiquitin ligase (LOG2/LUL)
Triticum aestivum, MapMan bin assignment (PLAZA 5.0)

Identifier: 19.2.2.1.4.3.10
Parent bin: Protein homeostasis > ubiquitin-proteasome system > ubiquitin-fold protein conjugation > ubiquitin conjugation (ubiquitylation) > ubiquitin-ligase E3 activities > RING-domain E3 ligase activities

Genes assigned to this bin (7):
- LOC123092726 (probable E3 ubiquitin-protein ligase LUL2)
- LOC123085317 (probable E3 ubiquitin-protein ligase LUL2)
- LOC123149280 (probable E3 ubiquitin-protein ligase LOG2)
- LOC123098021 (probable E3 ubiquitin-protein ligase LUL2)
- LOC123165236 (probable E3 ubiquitin-protein ligase LOG2)
- LOC123161381 (probable E3 ubiquitin-protein ligase LOG2)
- LOC123131839 (probable E3 ubiquitin-protein ligase LUL4)
